A KEGG organism pathway
Organism: Xanthomonas vasicola pv. vasculorum (Prokaryotes > Bacteria > other Gammaproteobacteria > Xanthomonas)
The steps and any description are KEGG's general ones. This genome's genes are matched to them by orthology.

Genes:
- recJ (C7V42_12640): single-stranded-DNA-specific exonuclease RecJ [K07462; EC 3.1.-.-]
- C7V42_14825: single-stranded DNA-binding protein [K03111]
- C7V42_00015: DNA replication/repair protein RecF [K03629]
- C7V42_07185: DNA repair protein RecO [K03584]
- C7V42_05865: recombination protein RecR [K06187]
- recA (C7V42_13285): recombinase RecA [K03553]
- C7V42_21115: DNA polymerase I [K02335; EC 2.7.7.7]
- C7V42_16125: Holliday junction branch migration protein RuvA [K03550]
- C7V42_16115: Holliday junction branch migration DNA helicase RuvB [K03551; EC 5.6.2.4]
- C7V42_16130: crossover junction endodeoxyribonuclease RuvC [K01159; EC 3.1.21.10]
- C7V42_10870: ATP-dependent DNA helicase RecG [K03655; EC 5.6.2.4]
- C7V42_17470: DNA helicase RecG [K03655; EC 5.6.2.4]
- recB (C7V42_22105): exodeoxyribonuclease V subunit beta [K03582; EC 3.1.11.5]
- recC (C7V42_22110): exodeoxyribonuclease V subunit gamma [K03583; EC 3.1.11.5]
- recD (C7V42_22100): exodeoxyribonuclease V subunit alpha [K03581; EC 3.1.11.5]
- C7V42_07640: DNA polymerase III subunit alpha [K02337; EC 2.7.7.7]
- C7V42_00010: DNA polymerase III subunit beta [K02338; EC 2.7.7.7]
- C7V42_05855: DNA polymerase III subunit gamma/tau [K02343; EC 2.7.7.7]
- C7V42_14200: DNA polymerase III subunit delta [K02340; EC 2.7.7.7]
- C7V42_05960: DNA polymerase III subunit delta' [K02341; EC 2.7.7.7]
- C7V42_03020: 3'-5' exonuclease [K02342; EC 2.7.7.7]
- C7V42_05760: DNA polymerase III subunit epsilon [K02342; EC 2.7.7.7]
- C7V42_03895: DNA polymerase III subunit chi [K02339; EC 2.7.7.7]
- C7V42_19620: primosomal protein N' [K04066; EC 5.6.2.4]

The pathway described above: Homologous recombination - Xanthomonas vasicola pv. vasculorum
KEGG pathway xva03440
Class: Genetic Information Processing > Replication and repair
